Organism: Glycine max
Source: MapMan bin assignment (MapMan store resource 533)

Channel component (11):
LOC100809065, LOC100803689, LOC100780083, LOC100808882, LOC100785566, LOC100809427, LOC100784357, LOC100815180, LOC100788407, LOC100814253, LOC100807242

Regulatory component MICU (5):
- LOC100776910 (calcium uptake protein, mitochondrial)
- LOC100808456 (calcium uptake protein, mitochondrial)
- glyma.17g107000
- LOC100806575 (calcium uptake protein, mitochondrial)
- LOC100786375 (calcium uptake protein, mitochondrial)

Accessory regulatory component MCUR (4):
LOC100806915 glyma.06g008700 glyma.04g008800 LOC100810837

MapMan bin: Solute transport > channels > MCU calcium uniporter complex
Identifier: 24.3.15
Parent bin: Solute transport > channels
Child terms with annotated genes: Solute transport > channels > MCU calcium uniporter complex > channel component MCU (11); Solute transport > channels > MCU calcium uniporter complex > regulatory component MICU (5); Solute transport > channels > MCU calcium uniporter complex > accessory regulatory component MCUR (4)
